Pathway: Steroid degradation - Shewanella youngdeokensis
KEGG pathway syou00984
Organism: Shewanella youngdeokensis (Prokaryotes > Bacteria > other Gammaproteobacteria > Shewanella)
Genes are placed on KEGG's reference pathway by orthology. The organism may not use every step.
Only part of this genome's gene assignments is listed here.
Class: Metabolism > Xenobiotics biodegradation and metabolism

[Reactions]
- 3-[(3aS,4S,5R,7aS)-5-Hydroxy-7a-methyl-1-oxooctahydro-1H-inden-4-yl]-3-oxopropanoyl-CoA => Acetyl-CoA + (3aS,4S,5R,7aS)-5-Hydroxy-7a-methyl-1-oxooctahydro-1H-indene-4-carboxyl-CoA. 3-[(3aS,4S,5R,7aS)-5-Hydroxy-7a-methyl-1-oxooctahydro-1H-inden-4-yl]-3-oxopropanoyl-CoA + CoA <=> (3aS,4S,5R,7aS)-5-Hydroxy-7a-methyl-1-oxooctahydro-1H-indene-4-carboxyl-CoA + Acetyl-CoA (R13479, EC 2.3.1.16). Catalysed by acetyl-CoA acyltransferase: fadA (RGE70_00060).
- 9-Carboxy-6-methyl-3,7-dioxononanoyl-CoA => Acetyl-CoA + 7-Carboxy-4-methyl-5-oxoheptanoyl-CoA. 9-Carboxy-6-methyl-3,7-dioxononanoyl-CoA + CoA <=> 7-Carboxy-4-methyl-5-oxoheptanoyl-CoA + Acetyl-CoA (R13483, EC 2.3.1.16). Catalysed by acetyl-CoA acyltransferase: fadA.
- 3,24-Dioxocholest-4-en-26-oyl-CoA => Propanoyl-CoA + 3-Oxochol-4-en-24-oyl-CoA. 3,24-Dioxocholest-4-en-26-oyl-CoA + CoA <=> 3-Oxochol-4-en-24-oyl-CoA + Propanoyl-CoA (R13467, EC 2.3.1.16). Catalysed by acetyl-CoA acyltransferase: fadA.
- 3,22-Dioxochol-4-en-24-oyl-CoA => Acetyl-CoA + 3-Oxopregnene-20-carboxyl-CoA. 3,22-Dioxochol-4-en-24-oyl-CoA + CoA <=> 3-Oxopregnene-20-carboxyl-CoA + Acetyl-CoA (R13471, EC 2.3.1.16). Catalysed by acetyl-CoA acyltransferase: fadA.
